MapMan bin: RNA processing > RNA 3'-end processing > mRNA polyadenylation > Cleavage and Polyadenylation Specificity Factor (CPSF) complex > phosphatase component Ssu72
Species: Musa acuminata
Database: MapMan bin assignment (PLAZA 5.0)
Identifier: 16.3.1.2.10
Parent bin: RNA processing > RNA 3'-end processing > mRNA polyadenylation > Cleavage and Polyadenylation Specificity Factor (CPSF) complex

Genes assigned to this bin (2):
- Ma08_g30820
- Ma11_g10350
